Isopentenyl diphosphate biosynthesis via mevalonate pathway in Coleophoma cylindrospora

Class: Isoprenoid biosynthesis. Proteins placed by automatic annotation (unreviewed entries).

Sub-pathway: isopentenyl diphosphate from (R)-mevalonate
Step 1 of 3: mevalonate kinase (EC 2.7.1.36). Genes: BP6252_10476 (A0A3D8QSQ3)
  (R)-mevalonate + ATP = (R)-5-phosphomevalonate + ADP + H(+) [RHEA:17065]
Step 2 of 3: phosphomevalonate kinase (EC 2.7.4.2). Genes: BP6252_08423 (A0A3D8R5U7)
  (R)-5-phosphomevalonate + ATP = (R)-5-diphosphomevalonate + ADP [RHEA:16341]
Step 3 of 3: diphosphomevalonate decarboxylase (EC 4.1.1.33). Genes: BP6252_12157 (A0A3D8QH73)
  (R)-5-diphosphomevalonate + ATP = isopentenyl diphosphate + ADP + CO2 + phosphate [RHEA:23732]
